# Protein homeostasis > protein quality control > ribosome-associated chaperone activities > NAC chaperone heterodimer > subunit alpha

Organism: Cenchrus purpureus
Source: MapMan bin assignment (PLAZA 5.0)

Genes assigned to this bin (9):
GWHGAORA005659, GWHGAORA005679, GWHGAORA010790, GWHGAORA026031, GWHGAORA038842, GWHGAORA040288, GWHGAORA043115, GWHGAORA046193, GWHGAORA054211

Identifier: 19.1.2.1.1
Parent bin: Protein homeostasis > protein quality control > ribosome-associated chaperone activities > NAC chaperone heterodimer
